Organism: Kalanchoe fedtschenkoi
Source: KfedtschenkoiCyc enzyme list, placed on PMN pathways by enzyme name (computationally predicted pathway/genome database)

Reactions in order:
1. (1S,2R)-1-C-(indol-3-yl)glycerol 3-phosphate => indole + D-glyceraldehyde 3-phosphate (EC 4.1.2.8)
   enzyme: indoleglycerol phosphate aldolase, encoded by Kaladp0026s0077, Kaladp0016s0088, Kaladp0068s0262, Kaladp0019s0115, Kaladp0012s0026, Kaladp0012s0028, Kaladp0012s0009, Kaladp0012s0027, Kaladp0048s0447
2. indole + dioxygen + a reduced [NADPH-hemoprotein reductase] => indolin-2-one + an oxidized [NADPH-hemoprotein reductase] + H2O (EC 1.14.14.153)
   no enzyme is linked to this step in the database
3. indolin-2-one + dioxygen + a reduced [NADPH-hemoprotein reductase] => 3-hydroxyindolin-2-one + an oxidized [NADPH-hemoprotein reductase] + H2O (EC 1.14.14.157)
   no enzyme is linked to this step in the database
4. 3-hydroxyindolin-2-one + dioxygen + a reduced [NADPH-hemoprotein reductase] => HBOA + an oxidized [NADPH-hemoprotein reductase] + H2O (EC 1.14.14.109)
   no enzyme is linked to this step in the database
5. HBOA + dioxygen + a reduced [NADPH-hemoprotein reductase] => DIBOA + an oxidized [NADPH-hemoprotein reductase] + H2O + H+ (EC 1.14.14.110)
   no enzyme is linked to this step in the database
6. UDP-α-D-glucose + DIBOA => DIBOA-β-D-glucoside + UDP (EC 2.4.1.202)
   no enzyme is linked to this step in the database

Genes (9): Kaladp0026s0077, Kaladp0016s0088, Kaladp0068s0262, Kaladp0019s0115, Kaladp0012s0026, Kaladp0012s0028, Kaladp0012s0009, Kaladp0012s0027, Kaladp0048s0447

The pathway described above is: DIBOA-glucoside biosynthesis

Identifier: PWY-6949
Synonyms: DIBOA biosynthesis; DIBOA-Glc biosynthesis
Pathway class: Phytoalexin Biosynthesis
Linked pathways: DIMBOA-glucoside biosynthesis
Expected taxonomic range: Magnoliopsida
Expected taxonomic range: Magnoliopsida
References: PMID 11556781, 10385992, 12620350, 9235894, 18192444, 19577780, 10804466, 12239364

Summary (from the reference record of this pathway):
General Background Benzoxazinoids were identified in the early 1960s as secondary metabolites of the grasses (including the major agricultural crops maize (Zea mays), wheat (Triticum aestivum), and rye (Secale cereale)) that function as natural pesticides and exhibit allelopathic properties [PMID 10804466]. Benzoxazinoids are synthesized in two subfamilies of the Poaceae and sporadically in single species of the dicots [PMID 19577780]. They play an important role in defense against pests such as insects, pathogenic fungi and bacteria. The most common benzoxazinoids are DIBOA and DIMBOA. Since the aglycone benzoxazinoids are autotoxic, they are stored in glucosylated forms that have reduced chemical reactivity [PMID 10804466]. The glucosides are stored in the vacuoles [PMID 12239364]. This allows the plants to store the toxic compounds in anticipation of pathogen attacks, prompting the suggestion to name these compounds "phytoanticipins". About This Pathway The synthesis of benzoxazinoids starts with the cleavage of indole-3-glycerol phosphate (an intermediate in tryptophan biosynthesis) to form indole. Indole is a volatile compound and can be used, in conjunction with several terpenoids, to form cocktails of volatile products that are used in parasitic defense [PMID 11556781]. However, indole can be directed to the pathway described here, where is it converted into benzoxazinoids by a series of cytochrome P450-dependent monooxygenases. In successive reactions catalyzed by Bx2, Bx3, Bx4 and Bx5 four oxygen atoms are introduced into the indole moiety, producing DIBOA, whichis glucosylated by the enzymes Bx8 and Bx9, forming DIBOA-β-D-glucoside. DIBOA is the main benzoxazinoid in barley. Some plants, like maize, continue by modifying DIBOA-β-D-glucoside into DIMBOA-β-D-glucoside. This is described in pathway DIMBOA-glucoside biosynthesis.
